EMBL GEMs Psychroflexus tropicus DSM 15496: Nucleotide Salvage Pathway
Organism: Psychroflexus tropicus DSM 15496
87 reactions and 40 genes.
The model file names no subsystems; reactions are grouped by the subsystem or pathway that their identifiers have in BiGG, VMH, KEGG or MetaCyc, so a group may be only a fragment of its pathway.

1. Adenylate kinase (ADK1), EC 2.7.4.3
   AMP + ATP ⇌ 2 ADP  (cytosol)
   Genes: WP_019038229.1

2. Adentylate kinase (GTP) (ADK3), EC 2.7.4.4
   AMP + GTP ⇌ ADP + GDP  (cytosol)
   Genes: WP_019037117.1 or WP_019038229.1

3. Ap4A synthetase (AP4AS), EC 2.7.7
   2 ATP + H+ → P1,P4-Bis(5'-adenosyl) tetraphosphate + Diphosphate  (cytosol)
   Genes: WP_019037866.1

4. Ap4A hydrolase (AP4AH), EC 3.6.1.41
   P1,P4-Bis(5'-adenosyl) tetraphosphate + H2O → 2 ADP + 2 H+  (cytosol)

5. ATP amine hydrolysis (spontaneous) (ATPHs), EC 3.5.4.18
   ATP + H+ + H2O → ITP + Ammonium  (cytosol)
   Genes: none (spontaneous)

6. Adentylate kinase (ITP) (ADK4)
   AMP + ITP ⇌ ADP + IDP  (cytosol)
   Genes: WP_019038229.1

7. Nucleoside-triphosphatase (ITP) (NTP10), EC 3.6.1.5
   H2O + ITP → H+ + IDP + Phosphate  (cytosol)
   Genes: WP_019038149.1

8. Nucleoside triphosphate pyrophosphorylase (itp) (NTPP9), EC 3.6.1.8
   H2O + ITP → H+ + IMP + Diphosphate  (cytosol)
   Genes: WP_019038571.1 or WP_019039378.1

9. 5'-nucleotidase (IMP) (NTD11), EC 3.1.3.5
   H2O + IMP → Inosine + Phosphate  (cytosol)
   Genes: WP_019036987.1

10. Purine-nucleoside phosphorylase (Inosine) (PUNP5), EC 2.4.2.15
   Inosine + Phosphate ⇌ Hypoxanthine + Alpha-D-Ribose 1-phosphate  (cytosol)
   Genes: WP_019037538.1 or WP_019038763.1

11. Hypoxanthine phosphoribosyltransferase (Hypoxanthine) (HXPRT), EC 2.4.2.8
   Hypoxanthine + 5-Phospho-alpha-D-ribose 1-diphosphate → IMP + Diphosphate  (cytosol)
   Genes: WP_026302556.1

12. Purine-nucleoside phosphorylase (Deoxyinosine) (PUNP6), EC 2.4.2.4
   Deoxyinosine + Phosphate ⇌ 2-Deoxy-D-ribose 1-phosphate + Hypoxanthine  (cytosol)
   Genes: WP_019037538.1 or WP_019038763.1

13. Deoxyuridine phosphorylase (DURIPP), EC 2.4.2.4
   Deoxyuridine + Phosphate ⇌ 2-Deoxy-D-ribose 1-phosphate + Uracil  (cytosol)
   Genes: WP_019037538.1 or WP_019038763.1

14. Purine-nucleoside phosphorylase (Deoxyadenosine) (PUNP2), EC 2.4.2.1
   Deoxyadenosine + Phosphate ⇌ 2-Deoxy-D-ribose 1-phosphate + Adenine  (cytosol)
   Genes: WP_019037538.1 or WP_019038763.1

15. Purine-nucleoside phosphorylase (Deoxyguanosine) (PUNP4), EC 2.4.2.4
   Deoxyguanosine + Phosphate ⇌ 2-Deoxy-D-ribose 1-phosphate + Guanine  (cytosol)
   Genes: WP_019037538.1 or WP_019038763.1

16. Guanine deaminase (GUAD), EC 3.5.4.3
   Guanine + H+ + H2O → Ammonium + Xanthine  (cytosol)
   Genes: WP_019039653.1 or WP_026302689.1

17. Purine-nucleoside phosphorylase (Xanthosine) (PUNP7), EC 2.4.2.1
   Phosphate + Xanthosine ⇌ Alpha-D-Ribose 1-phosphate + Xanthine  (cytosol)
   Genes: WP_019037538.1 or WP_019038763.1

18. Purine-nucleoside phosphorylase (Adenosine) (PUNP1), EC 2.4.2.1
   Adenosine + Phosphate ⇌ Adenine + Alpha-D-Ribose 1-phosphate  (cytosol)
   Genes: WP_019037538.1 or WP_019038763.1

19. Adenine deaminase (ADD), EC 3.5.4.2
   Adenine + H+ + H2O → Hypoxanthine + Ammonium  (cytosol)
   Genes: WP_019039190.1 or WP_026302689.1

20. Adenine phosphoribosyltransferase (ADPT), EC 2.4.2.8
   Adenine + 5-Phospho-alpha-D-ribose 1-diphosphate → AMP + Diphosphate  (cytosol)
   Genes: WP_026302529.1

21. Purine-nucleoside phosphorylase (Guanosine) (PUNP3), EC 2.4.2.15
   Guanosine + Phosphate ⇌ Guanine + Alpha-D-Ribose 1-phosphate  (cytosol)
   Genes: WP_019037538.1 or WP_019038763.1

22. Guanine phosphoribosyltransferase (GUAPRT), EC 2.4.2.8
   Guanine + 5-Phospho-alpha-D-ribose 1-diphosphate → GMP + Diphosphate  (cytosol)
   Genes: WP_026302556.1

23. Guanylate kinase (GMP:ATP) (GK1), EC 2.7.4.8
   ATP + GMP ⇌ ADP + GDP  (cytosol)
   Genes: WP_019037117.1

24. 5'-nucleotidase (GMP) (NTD9), EC 3.1.3.5
   GMP + H2O → Guanosine + Phosphate  (cytosol)
   Genes: WP_019036987.1 or WP_019038009.1

25. Pyrimidine-nucleoside phosphorylase (uracil) (PYNP2r), EC 2.4.2.3
   Phosphate + Uridine ⇌ Alpha-D-Ribose 1-phosphate + Uracil  (cytosol)
   Genes: WP_019038090.1

26. Uracil phosphoribosyltransferase (UPPRT), EC 2.4.2.9
   5-Phospho-alpha-D-ribose 1-diphosphate + Uracil → Diphosphate + UMP  (cytosol)
   Genes: WP_019037936.1 or WP_019038215.1 or WP_019038712.1

27. 5'-nucleotidase (UMP) (NTD2), EC 3.1.3.5
   H2O + UMP → Phosphate + Uridine  (cytosol)
   Genes: WP_019036987.1 or WP_019038009.1 or WP_019039474.1

28. Uridine kinase  ATPUridine (URIK1), EC 2.7.1.48
   ATP + Uridine → ADP + H+ + UMP  (cytosol)
   Genes: WP_019038623.1

29. UMP kinase (UMPK), EC 2.7.4.4
   ATP + UMP ⇌ ADP + UDP  (cytosol)
   Genes: WP_019037033.1 or WP_019037645.1 or WP_019039326.1

30. Uridine kinase (GTP:Uridine) (URIK2), EC 2.7.1.48
   GTP + Uridine → GDP + H+ + UMP  (cytosol)
   Genes: WP_019038623.1

31. Cytosine deaminase (CSND), EC 3.5.4.1
   Cytosine + H+ + H2O → Ammonium + Uracil  (cytosol)
   Genes: WP_019037145.1

32. Cytidylate kinase (CMP) (CYTK1), EC 2.7.4.25
   ATP + CMP ⇌ ADP + CDP  (cytosol)
   Genes: WP_019037033.1 or WP_019039326.1

33. Nucleoside-diphosphate kinase (ATP:CDP) (NDPK3), EC 2.7.4.6
   ATP + CDP ⇌ ADP + CTP  (cytosol)
   Genes: WP_019038051.1

34. Nucleoside-triphosphatase (CTP) (NTP5), EC 3.6.1.5
   CTP + H2O → CDP + H+ + Phosphate  (cytosol)
   Genes: WP_019038149.1

35. Pyruvate kinase(4) (PYK4), EC 2.7.1.40
   CDP + H+ + Phosphoenolpyruvate → CTP + Pyruvate  (cytosol)
   Genes: WP_019037478.1

36. Nucleoside triphosphate pyrophosphorylase (ctp) (NTPP4), EC 3.6.1.8
   CTP + H2O → CMP + H+ + Diphosphate  (cytosol)
   Genes: WP_019039378.1

37. Ribonucleoside-diphosphate reductase (CDP) (RNDR3), EC 1.17.4.1
   CDP + Reduced thioredoxin → DCDP + H2O + Oxidized thioredoxin  (cytosol)
   Genes: WP_019039134.1 or (WP_019037378.1 and WP_019037380.1)

38. Cytidylate kinase (dCMP) (CYTK2), EC 2.7.4.25
   ATP + DCMP ⇌ ADP + DCDP  (cytosol)
   Genes: WP_019039326.1

39. Nucleoside-diphosphate kinase (ATP:dCDP) (NDPK7), EC 2.7.4.6
   ATP + DCDP ⇌ ADP + DCTP  (cytosol)
   Genes: WP_019038051.1

40. Nucleoside triphosphate pyrophosphorylase (dctp) (NTPP3), EC 3.6.1.65
   DCTP + H2O → DCMP + H+ + Diphosphate  (cytosol)
   Genes: WP_019039378.1

41. 5'-nucleotidase (dCMP) (NTD3), EC 3.1.3.89
   DCMP + H2O → Deoxycytidine + Phosphate  (cytosol)
   Genes: WP_019036987.1 or WP_019038009.1

42. Deoxycytidine deaminase (DCYTD), EC 3.5.4.5
   Deoxycytidine + H+ + H2O → Deoxyuridine + Ammonium  (cytosol)
   Genes: WP_019037842.1

43. Deoxyuridine kinase (ATP:Deoxyuridine) (DURIK1), EC 2.7.1.21
   ATP + Deoxyuridine → ADP + DUMP + H+  (cytosol)
   Genes: WP_019037475.1

44. 5'-nucleotidase (dUMP) (NTD1), EC 3.1.3.89
   DUMP + H2O → Deoxyuridine + Phosphate  (cytosol)
   Genes: WP_019036987.1 or WP_019038009.1 or WP_019039474.1

45. Thymidylate synthase (TMDS), EC 2.1.1.45
   DUMP + 5,10-Methylenetetrahydrofolate → 7,8-Dihydrofolate + DTMP  (cytosol)
   Genes: WP_019038982.1

46. DTMP kinase (DTMPK), EC 2.7.4.9
   ATP + DTMP ⇌ ADP + DTDP  (cytosol)

47. Nucleoside-diphosphate kinase (ATP:dTDP) (NDPK4), EC 2.7.4.6
   ATP + DTDP ⇌ ADP + DTTP  (cytosol)
   Genes: WP_019038051.1

48. Nucleoside triphosphate pyrophosphorylase (dttp) (NTPP7), EC 3.6.1.19
   DTTP + H2O → DTMP + H+ + Diphosphate  (cytosol)
   Genes: WP_019039378.1

49. 5'-nucleotidase (dTMP) (NTD5), EC 3.1.3.89
   DTMP + H2O → Phosphate + Thymidine  (cytosol)
   Genes: WP_019036987.1 or WP_019038009.1 or WP_019039474.1

50. Thymidine kinase (ATP:thymidine) (TMDK1), EC 2.7.1.21
   ATP + Thymidine → ADP + DTMP + H+  (cytosol)
   Genes: WP_019037475.1

51. Uridylate kinase (dUMP) (URIDK2r), EC 2.7.4.9
   ATP + DUMP ⇌ ADP + DUDP  (cytosol)
   Genes: WP_019039326.1

52. Nucleoside-diphosphate kinase (ATP:dUDP) (NDPK6), EC 2.7.4.6
   ATP + DUDP ⇌ ADP + DUTP  (cytosol)
   Genes: WP_019038051.1

53. DUTP diphosphatase (DUTPDP), EC 3.6.1.23
   DUTP + H2O → DUMP + H+ + Diphosphate  (cytosol)
   Genes: WP_019037137.1

54. GTP amine hydrolysis (spontaneous) (GTPHs)
   GTP + H+ + H2O → Ammonium + XTP  (cytosol)
   Genes: none (spontaneous)

55. Nucleoside triphosphate pyrophosphorylase (xtp) (NTPP11), EC 3.6.1.66
   H2O + XTP → H+ + Diphosphate + Xanthosine 5'-phosphate  (cytosol)
   Genes: WP_019038571.1

56. 5'-nucleotidase (XMP) (NTD10), EC 3.1.3.5
   H2O + Xanthosine 5'-phosphate → Phosphate + Xanthosine  (cytosol)
   Genes: WP_019036987.1 or WP_019038009.1

57. Nucleoside-diphosphate kinase (ATP:GDP) (NDPK1), EC 2.7.4.6
   ATP + GDP ⇌ ADP + GTP  (cytosol)
   Genes: WP_019038051.1

58. Nucleoside-diphosphate kinase (ATP:UDP) (NDPK2), EC 2.7.4.6
   ATP + UDP ⇌ ADP + UTP  (cytosol)
   Genes: WP_019038051.1

59. Nucleoside triphosphate pyrophosphorylase (utp) (NTPP8), EC 3.6.1.8
   H2O + UTP → H+ + Diphosphate + UMP  (cytosol)
   Genes: WP_019039378.1

60. Nicotinate-nucleotide adenylyltransferase (NNATr), EC 2.7.7.18
   ATP + H+ + Nicotinate D-ribonucleotide ⇌ Deamino-NAD+ + Diphosphate  (cytosol)
   Genes: WP_019037118.1

61. 5'-nucleotidase (CMP) (NTD4), EC 3.1.3.91
   CMP + H2O → Cytidine + Phosphate  (cytosol)
   Genes: WP_019036987.1 or WP_019038009.1

62. Cytidine deaminase (CYTD), EC 3.5.4.5
   Cytidine + H+ + H2O → Ammonium + Uridine  (cytosol)
   Genes: WP_019037842.1

63. ATP:cytidine 5'-phosphotransferase (CYTDK1), EC 2.7.1.48
   ATP + Cytidine → ADP + CMP + H+  (cytosol)
   Genes: WP_019038623.1

64. Cytidine kinase (GTP) (CYTDK2), EC 2.7.1.48
   Cytidine + GTP → CMP + GDP + H+  (cytosol)
   Genes: WP_019038623.1

65. 5'-nucleotidase (AMP) (NTD7), EC 3.1.3.5
   AMP + H2O → Adenosine + Phosphate  (cytosol)
   Genes: WP_019036987.1 or WP_019038009.1

66. Adenosine kinase (ADNK1), EC 2.7.1.74
   Adenosine + ATP → ADP + AMP + H+  (cytosol)
   Genes: WP_019037492.1 or WP_019038229.1 or WP_019039022.1

67. Nucleoside-triphosphatase (GTP) (NTP3), EC 3.6.5.6
   GTP + H2O → GDP + H+ + Phosphate  (cytosol)
   Genes: WP_019038149.1

68. Nucleoside triphosphate pyrophosphorylase (gtp) (NTPP2), EC 3.6.1.8
   GTP + H2O → GMP + H+ + Diphosphate  (cytosol)
   Genes: WP_019039378.1

69. Nucleoside triphosphate pyrophosphorylase (atp) (NTPP6), EC 3.6.1.8
   ATP + H2O → AMP + H+ + Diphosphate  (cytosol)
   Genes: WP_019039378.1

70. Nucleoside triphosphate tripolyhydrolase (NTPTP2)
   GTP + H2O → Guanosine + Inorganic triphosphate  (cytosol)
   Genes: WP_051080722.1

71. Pyruvate kinase(2) (PYK2), EC 2.7.1.40
   H+ + Phosphoenolpyruvate + UDP → Pyruvate + UTP  (cytosol)
   Genes: WP_019037478.1

72. Pyruvate kinase(3) (PYK3), EC 2.7.1.40
   GDP + H+ + Phosphoenolpyruvate → GTP + Pyruvate  (cytosol)
   Genes: WP_019037478.1

73. Ribonucleoside-diphosphate reductase (ADP) (RNDR1), EC 1.17.4.1
   ADP + Reduced thioredoxin → DADP + H2O + Oxidized thioredoxin  (cytosol)
   Genes: WP_019039134.1 or (WP_019037378.1 and WP_019037380.1)

74. Deoxyadenylate kinase (DADK), EC 2.7.4.3
   ATP + DAMP ⇌ ADP + DADP  (cytosol)
   Genes: WP_019038229.1 or WP_019039393.1

75. Nucleoside-diphosphate kinase (ATP:dADP) (NDPK8), EC 2.7.4.6
   ATP + DADP ⇌ ADP + DATP  (cytosol)
   Genes: WP_019038051.1

76. DATP amine hydrolysis (spontaneous) (DATPHs)
   DATP + H+ + H2O → DITP + Ammonium  (cytosol)
   Genes: none (spontaneous)

77. Nucleoside triphosphate pyrophosphorylase (ditp) (NTPP10), EC 3.6.1.66
   DITP + H2O → DIMP + H+ + Diphosphate  (cytosol)
   Genes: WP_019038571.1 or WP_019039378.1

78. 5'-nucleotidase (dIMP) (NTD12)
   DIMP + H2O → Deoxyinosine + Phosphate  (cytosol)

79. Nucleoside triphosphate pyrophosphorylase (datp) (NTPP5), EC 3.6.1.19
   DATP + H2O → DAMP + H+ + Diphosphate  (cytosol)
   Genes: WP_019039378.1

80. 5'-nucleotidase (dAMP) (NTD6), EC 3.1.3.89
   DAMP + H2O → Deoxyadenosine + Phosphate  (cytosol)
   Genes: WP_019036987.1 or WP_019038009.1

81. Ribonucleoside-diphosphate reductase (GDP) (RNDR2), EC 1.17.4.1
   GDP + Reduced thioredoxin → DGDP + H2O + Oxidized thioredoxin  (cytosol)
   Genes: WP_019039134.1 or (WP_019037378.1 and WP_019037380.1)

82. Deoxyguanylate kinase (dGMP:ATP) (DGK1), EC 2.7.4.8
   ATP + DGMP ⇌ ADP + DGDP  (cytosol)
   Genes: WP_019037117.1

83. Nucleoside-diphosphate kinase (ATP:dGDP) (NDPK5), EC 2.7.4.6
   ATP + DGDP ⇌ ADP + DGTP  (cytosol)
   Genes: WP_019038051.1

84. Nucleoside triphosphate pyrophosphorylase (dgtp) (NTPP1), EC 3.6.1.19
   DGTP + H2O → DGMP + H+ + Diphosphate  (cytosol)
   Genes: WP_019039378.1

85. 5'-nucleotidase (dGMP) (NTD8), EC 3.1.3.89
   DGMP + H2O → Deoxyguanosine + Phosphate  (cytosol)
   Genes: WP_019036987.1 or WP_019038009.1

86. Nucleoside triphosphate tripolyhydrolase (NTPTP1), EC 3.1.5.1
   DGTP + H2O → Deoxyguanosine + Inorganic triphosphate  (cytosol)
   Genes: WP_019037370.1 or WP_051080722.1

87. Ribonucleoside-diphosphate reductase (UDP) (RNDR4), EC 1.17.4.1
   Reduced thioredoxin + UDP → DUDP + H2O + Oxidized thioredoxin  (cytosol)
   Genes: WP_019039134.1 or (WP_019037378.1 and WP_019037380.1)

Genes: WP_019039190.1, WP_026302689.1, WP_019038229.1, WP_019037117.1, WP_019037492.1, WP_019039022.1, WP_026302529.1, WP_019037866.1, WP_019037145.1, WP_019037842.1, WP_019038623.1, WP_019037033.1, WP_019039326.1, WP_019039393.1, WP_019037475.1, WP_019037538.1, WP_019038763.1, WP_019037137.1, WP_019039653.1, WP_026302556.1, WP_019038051.1, WP_019037118.1, WP_019036987.1, WP_019038009.1, WP_019039474.1, WP_019038149.1, WP_019039378.1, WP_019038571.1, WP_019037370.1, WP_051080722.1, WP_019037478.1, WP_019038090.1, WP_019039134.1, WP_019037378.1, WP_019037380.1, WP_019038982.1, WP_019037645.1, WP_019037936.1, WP_019038215.1, WP_019038712.1